# Cysteine and methionine metabolism - Pseudosulfitobacter pseudonitzschiae
KEGG pathway spse00270
Organism: Pseudosulfitobacter pseudonitzschiae (Prokaryotes > Bacteria > Alphaproteobacteria > Pseudosulfitobacter)
Projected from a reference pathway through KEGG orthologs, so not all of it need apply to this organism.
Class: Metabolism > Amino acid metabolism

## Cysteine biosynthesis, serine => cysteine (module M00021, complete in this genome)
1. L-Serine <=> O-Acetyl-L-serine. L-Serine + Acetyl-CoA <=> O-Acetyl-L-serine + CoA (R00586, EC 2.3.1.30). Catalysed by serine O-acetyltransferase: cysE (SULPSESMR1_01101).
2. O-Acetyl-L-serine + Hydrogen sulfide => L-Cysteine. O-Acetyl-L-serine + Hydrogen sulfide <=> L-Cysteine + Acetate (R00897, EC 2.5.1.47). Catalysed by cysteine synthase: cysK (SULPSESMR1_01445).

## Methionine biosynthesis, aspartate => homoserine => methionine (module M00017, partly present)
1. L-Aspartate => 4-Phospho-L-aspartate. ATP + L-Aspartate <=> ADP + 4-Phospho-L-aspartate (R00480, EC 2.7.2.4). Catalysed by aspartate kinase: lysC (SULPSESMR1_02143).
2. 4-Phospho-L-aspartate => L-Aspartate 4-semialdehyde. L-Aspartate 4-semialdehyde + Orthophosphate + NADP+ <=> 4-Phospho-L-aspartate + NADPH + H+ (R02291, EC 1.2.1.11). Catalysed by aspartate-semialdehyde dehydrogenase: asd2 (SULPSESMR1_03002).
3. L-Aspartate 4-semialdehyde <=> L-Homoserine. L-Homoserine + NAD+ <=> L-Aspartate 4-semialdehyde + NADH + H+ (R01773, EC 1.1.1.3). Catalysed by homoserine dehydrogenase: hom (SULPSESMR1_02024). Alternatively: L-Homoserine + NADP+ <=> L-Aspartate 4-semialdehyde + NADPH + H+ (R01775, EC 1.1.1.3). Catalysed by homoserine dehydrogenase: hom.
4. L-Homoserine <=> O-Succinyl-L-homoserine. Succinyl-CoA + L-Homoserine <=> CoA + O-Succinyl-L-homoserine (R01777, EC 2.3.1.46). Catalysed by homoserine O-succinyltransferase/O-acetyltransferase: metA (SULPSESMR1_01654).
5. O-Succinyl-L-homoserine => L-Cystathionine. Reaction R03260. No gene is listed for this step.
6. From the product of step 3: L-Homoserine => O-Phospho-L-homoserine. Reaction R01771. No gene is listed for this step.
7. O-Phospho-L-homoserine => L-Cystathionine. Reaction R13363. No gene is listed for this step.
8. L-Cystathionine => L-Homocysteine. L-Cystathionine + H2O <=> L-Homocysteine + Ammonia + Pyruvate (R01286, EC 4.4.1.13). Catalysed by cysteine-S-conjugate beta-lyase: patB (SULPSESMR1_02689).
9. L-Homocysteine => L-Methionine. 5-Methyltetrahydrofolate + L-Homocysteine <=> Tetrahydrofolate + L-Methionine (R00946, EC 2.1.1.13). Catalysed by 5-methyltetrahydrofolate--homocysteine methyltransferase: metH (SULPSESMR1_01411), acsE (SULPSESMR1_01466), metH (SULPSESMR1_04911), metH (SULPSESMR1_04912).

## Methionine degradation (module M00035, partly present)
1. L-Methionine => S-Adenosyl-L-methionine. Orthophosphate + Diphosphate + S-Adenosyl-L-methionine <=> ATP + L-Methionine + H2O (R00177, EC 2.5.1.6). Catalysed by S-adenosylmethionine synthetase: metK (SULPSESMR1_02293).
2. S-Adenosyl-L-methionine => S-Adenosyl-L-homocysteine. S-Adenosyl-L-methionine + DNA cytosine <=> S-Adenosyl-L-homocysteine + 5-Methylcytosine in DNA (R04858, EC 2.1.1.37). Catalysed by DNA (cytosine-5)-methyltransferase 1: banIM (SULPSESMR1_02123), dcm (SULPSESMR1_04448).
3. S-Adenosyl-L-homocysteine => L-Homocysteine. S-Adenosyl-L-homocysteine + H2O <=> Adenosine + L-Homocysteine (R00192, EC 3.13.2.1). Catalysed by adenosylhomocysteinase: ahcY (SULPSESMR1_03219).
4. L-Serine + L-Homocysteine => L-Cystathionine. Reaction R01290. No gene is listed for this step.

## Further reactions
  5'-Methylthioadenosine => S-Methyl-5-thio-D-ribose 1-phosphate. 5'-Methylthioadenosine + Orthophosphate <=> Adenine + S-Methyl-5-thio-D-ribose 1-phosphate (R01402, EC 2.4.2.28). Catalysed by 5'-methylthioadenosine phosphorylase: mtnP (SULPSESMR1_02153); purine-nucleoside/S-methyl-5'-thioadenosine phosphorylase / adenosine deaminase: yfiH (SULPSESMR1_02381).
  L-Methionine => Methanethiol. L-Methionine + H2O <=> Methanethiol + Ammonia + 2-Oxobutanoate (R00654, EC 4.4.1.11). Catalysed by methionine-gamma-lyase: mgl (SULPSESMR1_04836).
  Methanethiol => L-Methionine. O-Acetyl-L-homoserine + Methanethiol <=> L-Methionine + Acetate (R00651, EC 2.5.1.49). Catalysed by O-acetylhomoserine (thiol)-lyase: mgl (SULPSESMR1_01988).
  S-Adenosyl-L-methionine => N-Acyl-L-homoserine lactone + 5'-Methylthioadenosine. Acyl-[acyl-carrier protein] + S-Adenosyl-L-methionine <=> Acyl-carrier protein + 5'-Methylthioadenosine + N-Acyl-L-homoserine lactone (R08940, EC 2.3.1.184). Catalysed by acyl homoserine lactone synthase: lasI (SULPSESMR1_00412).
  L-Homoserine => O-Acetyl-L-homoserine. Acetyl-CoA + L-Homoserine <=> CoA + O-Acetyl-L-homoserine (R01776, EC 2.3.1.31). Catalysed by homoserine O-succinyltransferase/O-acetyltransferase: metA.
  O-Acetyl-L-homoserine => L-Homocysteine. O-Acetyl-L-homoserine + Hydrogen sulfide <=> L-Homocysteine + Acetate (R01287, EC 2.5.1.49). Catalysed by O-acetylhomoserine (thiol)-lyase: mgl.
  O-Acetyl-L-homoserine => L-Homocysteine. O-Acetyl-L-homoserine + Thiosulfate + Thioredoxin + H+ <=> L-Homocysteine + Sulfite + Thioredoxin disulfide + Acetate (R02026). Catalysed by O-acetylhomoserine (thiol)-lyase: mgl.
  2-Oxobutanoate <=> (S)-2-Aminobutanoate. (S)-2-Aminobutanoate + 2-Oxoglutarate <=> 2-Oxobutanoate + L-Glutamate (R10991, EC 2.6.1.42). Catalysed by branched-chain amino acid aminotransferase: ilvE (SULPSESMR1_00425), ilvE (SULPSESMR1_01334), ilvE (SULPSESMR1_03026).
  (S)-2-Aminobutanoate => gamma-L-Glutamyl-L-2-aminobutyrate. ATP + L-Glutamate + (S)-2-Aminobutanoate <=> ADP + Orthophosphate + gamma-L-Glutamyl-L-2-aminobutyrate (R10993, EC 6.3.2.2). Catalysed by glutamate---cysteine ligase: egtA (SULPSESMR1_02487).
  O-Succinyl-L-homoserine => L-Homocysteine. O-Succinyl-L-homoserine + Hydrogen sulfide <=> L-Homocysteine + Succinate (R01288, EC 2.5.1.-). Catalysed by O-succinylhomoserine sulfhydrylase: metZ (SULPSESMR1_00847).
  L-Cysteine <=> Pyruvate. L-Cysteine + H2O <=> Hydrogen sulfide + Pyruvate + Ammonia (R00782, EC 4.4.1.13). Catalysed by cysteine-S-conjugate beta-lyase: patB.
  3-Sulfino-L-alanine => 3-Sulfinylpyruvate. 3-Sulfino-L-alanine + 2-Oxoglutarate <=> 3-Sulfinylpyruvate + L-Glutamate (R02619, EC 2.6.1.1). Catalysed by aspartate aminotransferase: SULPSESMR1_00769; aspartate aminotransferase: tyrB (SULPSESMR1_03432).
  Mercaptopyruvate => Pyruvate. Mercaptopyruvate + Thioredoxin <=> Hydrogen sulfide + Pyruvate + Thioredoxin disulfide (R03105, EC 2.8.1.2). Catalysed by thiosulfate/3-mercaptopyruvate sulfurtransferase: sseA (SULPSESMR1_03431).
  L-Cysteine <=> Mercaptopyruvate. L-Cysteine + 2-Oxoglutarate <=> Mercaptopyruvate + Glutamate (R00896, EC 2.6.1.1). Catalysed by aspartate aminotransferase: SULPSESMR1_00769; aspartate aminotransferase: tyrB.
  L-Cysteate <=> 3-Sulfopyruvate. L-Cysteate + 2-Oxoglutarate <=> 3-Sulfopyruvate + L-Glutamate (R02433, EC 2.6.1.1). Catalysed by aspartate aminotransferase: SULPSESMR1_00769; aspartate aminotransferase: tyrB.
  L-Cystine => Thiocysteine. L-Cystine + H2O <=> Pyruvate + Ammonia + Thiocysteine (R02408, EC 4.4.1.13). Catalysed by cysteine-S-conjugate beta-lyase: patB.
  L-Serine => Dehydroalanine. L-Serine <=> Dehydroalanine + H2O (R00590, EC 4.3.1.17). Catalysed by L-serine dehydratase: tdcG (SULPSESMR1_00825).
  O-Phospho-L-serine <=> 3-Phosphonooxypyruvate. O-Phospho-L-serine + 2-Oxoglutarate <=> 3-Phosphonooxypyruvate + L-Glutamate (R04173, EC 2.6.1.52). Catalysed by phosphoserine aminotransferase: serC (SULPSESMR1_03245).
  3-Phosphonooxypyruvate <=> 3-Phospho-D-glycerate. 3-Phospho-D-glycerate + NAD+ <=> 3-Phosphonooxypyruvate + NADH + H+ (R01513, EC 1.1.1.95). Catalysed by D-3-phosphoglycerate dehydrogenase / 2-oxoglutarate reductase: serA (SULPSESMR1_03244), yoaD (SULPSESMR1_04459).
  O-Phospho-L-serine => L-Cysteine. O-Phospho-L-serine + Hydrogen sulfide <=> L-Cysteine + Orthophosphate (R07274, EC 2.5.1.47). Catalysed by cysteine synthase: cysK.
  1-Aminocyclopropane-1-carboxylate => 2-Oxobutanoate. 1-Aminocyclopropane-1-carboxylate + H2O <=> 2-Oxobutanoate + Ammonia (R00997, EC 3.5.99.7). Catalysed by 1-aminocyclopropane-1-carboxylate deaminase: acdS (SULPSESMR1_04053).
  L-Methionine S-oxide => L-Methionine. L-Methionine + Thioredoxin disulfide + H2O <=> L-Methionine S-oxide + Thioredoxin (R02025, EC 1.8.4.14). Catalysed by L-methionine (R)-S-oxide reductase: msrC (SULPSESMR1_02945).
  (2R)-3-Sulfolactate <=> 3-Sulfopyruvate. (2R)-3-Sulfolactate + NAD+ <=> 3-Sulfopyruvate + NADH + H+ (R07136, EC 1.1.1.37). Catalysed by malate dehydrogenase: mdh (SULPSESMR1_00391).

## Modules complete in this genome
  Cysteine biosynthesis, serine => cysteine (M00021)
